N(7)-methylguanine-tRNA biosynthesis in Petasospora fabianii

Class: tRNA modification. Proteins placed by automatic annotation (unreviewed entries).

Member: tRNA (guanine(46)-N(7))-methyltransferase (EC 2.1.1.33). Genes: TRM8 (BON22_4973, A0A061BC64)
  guanosine(46) in tRNA + S-adenosyl-L-methionine = N(7)-methylguanosine(46) in tRNA + S-adenosyl-L-homocysteine [RHEA:42708]
Other members. Genes: BON22_1934 (A0A1V2LBF8)
